MapMan bin: Vesicle trafficking > endocytic trafficking > ESCRT-mediated sorting > ESCRT-I complex > auxiliary VPS23-interacting component SH3P2
Species: Elaeis guineensis
Database: MapMan bin assignment (PLAZA 5.0)
Identifier: 22.4.1.1.4
Parent bin: Vesicle trafficking > endocytic trafficking > ESCRT-mediated sorting > ESCRT-I complex

Genes assigned to this bin (3):
- p5.00_sc00314_p0003
- p5.00_sc00016_p0208
- p5.00_sc00002_p0282
